L-cysteine biosynthesis in Rhodoferax saidenbachensis

Class: Amino-acid biosynthesis. Proteins placed by automatic annotation (unreviewed entries).

Sub-pathway: L-cysteine from L-serine
Step 2 of 2: cysteine synthase (EC 2.5.1.47). Genes: RS694_15015 (A0A1P8KCP5), RS694_17335 (A0A1P8KDT5)
  O-acetyl-L-serine + hydrogen sulfide = L-cysteine + acetate [RHEA:14829]
